Organism: Beta vulgaris
Source: MapMan bin assignment (PLAZA 5.0)

Genes assigned to this bin (2):
- EL10Ac9g22150
- EL10Ac7g17223

MapMan bin: Amino acid metabolism > amino acid racemization > PLP-independent amino acid racemase
Identifier: 4.3.2
Parent bin: Amino acid metabolism > amino acid racemization
